Pathway: RNA degradation - Streptococcus pseudopneumoniae
KEGG pathway std03018
Organism: Streptococcus pseudopneumoniae (Prokaryotes > Bacteria > Bacilli > Streptococcus)
Projected from a reference pathway through KEGG orthologs, so not all of it need apply to this organism.
Class: Genetic Information Processing > Folding, sorting and degradation

Genes
- eno (SPPN_05600): enolase [K01689; EC 4.2.1.11]
- SPPN_03115: polynucleotide phosphorylase/polyadenylase [K00962; EC 2.7.7.8]
- SPPN_04925: exoribonuclease R [K12573; EC 3.1.13.1]
- SPPN_07770: cold-shock DEAD box protein A [K05592; EC 5.6.2.7]
- SPPN_09340: hypothetical protein [K18682; EC 3.1.-.-]
- SPPN_01305: hypothetical protein [K12574; EC 3.1.-.-]
- SPPN_03230: hypothetical protein [K12574; EC 3.1.-.-]
- SPPN_04535: 6-phosphofructokinase [K00850; EC 2.7.1.11]
- dnaK (SPPN_08940): molecular chaperone DnaK [K04043]
- groEL (SPPN_09705): chaperonin GroEL [K04077; EC 5.6.1.7]
